EMBL GEMs Insolitispirillum peregrinum DSM 11589: Phosphate and sulfur
Organism: Insolitispirillum peregrinum DSM 11589
4 reactions.
The model file names no subsystems; reactions are grouped by the subsystem or pathway that their identifiers have in BiGG, VMH, KEGG or MetaCyc, so a group may be only a fragment of its pathway.

1. FmnRD dependent monooxygenase  methanesulfonate (FDMO_1)
   Methanesulfonate + O2 + Flavin mononucleotide reduced → Formaldehyde + FMN + H+ + H2O + Sulfite  (cytosol)

2. FMN dependent monooxygenase  butanesulfonate (FDMO2_1)
   O2 + Butanesulfonate + Flavin mononucleotide reduced → Butanal + FMN + H+ + H2O + Sulfite  (cytosol)

3. FMN dependent monooxygenase  hexanesulfonate (FDMO3_1)
   O2 + Flavin mononucleotide reduced + Hexanesulfonate → FMN + H+ + H2O + Sulfite + Hexanal  (cytosol)

4. FMN dependent monooxygenase  taurine (FDMO4_1)
   O2 + Taurine + Flavin mononucleotide reduced → FMN + H+ + H2O + Sulfite + Aminoacetaldehyde  (cytosol)